Phospholipid biosynthesis in Pusillimonas T7-7

Genome GCF_000209655.1 (Betaproteobacteria); 6 of 8 orthologous groups present.

- PlsC, 1-acyl-sn-glycerol-3-phosphate acyltransferase (COG0204; EC 2.3.1.51): PT7_RS00230 (WP_041682832.1, 242 aa), PT7_RS17050 (WP_013744558.1, 249 aa)
- CdsA, CDP-diglyceride synthetase (COG0575; EC 2.7.7.41): PT7_RS05025 (WP_013742107.1, 287 aa)
- Cls, Phosphatidylserine/phosphatidylglycerophosphate/cardiolipin synthase (COG1502; EC 2.7.8.8): PT7_RS00810 (WP_041682848.1, 485 aa), PT7_RS09620 (WP_013743048.1, 519 aa), PT7_RS13475 (WP_013743834.1, 409 aa)
- Psd, Phosphatidylserine decarboxylase (COG0688; EC 4.1.1.65): PT7_RS09205 (WP_013742967.1, 223 aa)
- PgsA, Phosphatidylglycerophosphate synthase (COG0558; EC 2.7.8.5): PT7_RS07070 (WP_041682613.1, 190 aa)
- PgpA, Phosphatidylglycerophosphatase A (COG1267; EC 3.1.3.27): PT7_RS17715 (WP_049790442.1, 171 aa)
Not found in this genome: PlsB (COG2937), PgpB (COG0671)
